Ligand: WNT8B
Organism: Sus scrofa

Receptors in cell-cell communication lists:
- FZD4: listed by ConnectomeDB2025; inferred from the human pair; PMID 28733458
- FZD5: listed by ConnectomeDB2025; inferred from the human pair; PMID 28733458
- LRP6: listed by ConnectomeDB2025; inferred from the human pair; PMID 12900447, 33545636